Ascorbate and aldarate metabolism - Empedobacter brevis
KEGG pathway ebv00053
Organism: Empedobacter brevis (Prokaryotes > Bacteria > Bacteroidota > Empedobacter)
Derived from the reference map by orthology, which does not show that the pathway is active here.
Class: Metabolism > Carbohydrate metabolism

## UDP-GlcA/GalA biosynthesis, UDP-Glc => UDP-GlcA => UDP-GalA (module M00999, complete in this genome)
1) UDP-glucose => UDP-glucuronate. UDP-glucose + H2O + 2 NAD+ <=> UDP-glucuronate + 2 NADH + 2 H+ (R00286, EC 1.1.1.22). Catalysed by UDPglucose 6-dehydrogenase: F0358_02395.
2) UDP-glucuronate <=> UDP-D-galacturonate (R01385, EC 5.1.3.6). Catalysed by UDP-glucuronate 4-epimerase: F0358_04240.

## Further reactions
  D-Glucuronolactone <=> D-Glucarate. D-Glucuronolactone + NAD+ + 2 H2O <=> D-Glucarate + NADH + H+ (R02957, EC 1.2.1.3). Catalysed by aldehyde dehydrogenase (NAD+): F0358_13815.
  2,5-Dioxopentanoate <=> 2-Oxoglutarate. 2,5-Dioxopentanoate + NADP+ + H2O <=> 2-Oxoglutarate + NADPH + H+ (R00264, EC 1.2.1.3). Catalysed by aldehyde dehydrogenase (NAD+): F0358_13815.

## Modules complete in this genome
  UDP-GlcA/GalA biosynthesis, UDP-Glc => UDP-GlcA => UDP-GalA (M00999)
